Fructose and mannose metabolism - Kovacikia minuta
KEGG pathway kov00051
Organism: Kovacikia minuta (Prokaryotes > Bacteria > Cyanobacteriota > Kovacikia)
Projected from a reference pathway through KEGG orthologs, so not all of it need apply to this organism.
Class: Metabolism > Carbohydrate metabolism

## GDP-D-Rha biosynthesis, GDP-Man => GDP-D-Rha (module M01018, complete in this genome)
1) GDP-mannose => GDP-4-dehydro-6-deoxy-D-mannose. GDP-mannose <=> GDP-4-dehydro-6-deoxy-D-mannose + H2O (R00888, EC 4.2.1.47). Catalysed by GDPmannose 4,6-dehydratase: gmd (K9N68_24540).
2) GDP-4-dehydro-6-deoxy-D-mannose <=> GDP-6-deoxy-D-mannose. GDP-6-deoxy-D-mannose + NAD+ <=> GDP-4-dehydro-6-deoxy-D-mannose + NADH + H+ (R03397, EC 1.1.1.281). Catalysed by GDP-4-dehydro-6-deoxy-D-mannose reductase: K9N68_31465. Alternatively: GDP-6-deoxy-D-mannose + NADP+ <=> GDP-4-dehydro-6-deoxy-D-mannose + NADPH + H+ (R03399, EC 1.1.1.281). Catalysed by GDP-4-dehydro-6-deoxy-D-mannose reductase: K9N68_31465.

## GDP-Man biosynthesis, Fru-6P => GDP-Man (module M01000, partly present)
1) D-Fructose 6-phosphate <=> D-Mannose 6-phosphate. D-Mannose 6-phosphate <=> D-Fructose 6-phosphate (R00772, EC 5.3.1.8). Catalysed by mannose-6-phosphate isomerase: K9N68_10055, K9N68_14945, K9N68_26580.
2) D-Mannose 6-phosphate <=> D-Mannose 1-phosphate. Reaction R01818. No gene is listed for this step.
3) D-Mannose 1-phosphate => GDP-mannose. GTP + D-Mannose 1-phosphate <=> Diphosphate + GDP-mannose (R00885, EC 2.7.7.13). Catalysed by mannose-1-phosphate guanylyltransferase: K9N68_03840.

## Further reactions
  GDP-4-dehydro-6-deoxy-D-mannose => GDP-L-fucose. GDP-L-fucose + NADP+ <=> GDP-4-dehydro-6-deoxy-D-mannose + NADPH + H+ (R05692, EC 1.1.1.271). Catalysed by GDP-L-fucose synthase: K9N68_31435, K9N68_31445, K9N68_34730.
  D-Fructose => D-Fructose 6-phosphate. ATP + D-Fructose <=> ADP + D-Fructose 6-phosphate (R00760, EC 2.7.1.4). Catalysed by fructokinase: K9N68_31645.
  D-Fructose 6-phosphate => D-Fructose 1,6-bisphosphate. ATP + D-Fructose 6-phosphate <=> ADP + D-Fructose 1,6-bisphosphate (R00756, EC 2.7.1.11). Catalysed by ATP-dependent phosphofructokinase / diphosphate-dependent phosphofructokinase: K9N68_32790.
  D-Fructose 1,6-bisphosphate => D-Fructose 6-phosphate. D-Fructose 1,6-bisphosphate + H2O <=> D-Fructose 6-phosphate + Orthophosphate (R00762, EC 3.1.3.11). Catalysed by fructose-1,6-bisphosphatase I: fbp (K9N68_18725); fructose-1,6-bisphosphatase II / sedoheptulose-1,7-bisphosphatase: glpX (K9N68_22355).
  D-Fructose 6-phosphate <=> D-Fructose 1,6-bisphosphate. Diphosphate + D-Fructose 6-phosphate <=> Orthophosphate + D-Fructose 1,6-bisphosphate (R00764, EC 2.7.1.90). Catalysed by ATP-dependent phosphofructokinase / diphosphate-dependent phosphofructokinase: K9N68_32790.
  D-Fructose 1,6-bisphosphate <=> D-Glyceraldehyde 3-phosphate. D-Fructose 1,6-bisphosphate <=> Glycerone phosphate + D-Glyceraldehyde 3-phosphate (R01068, EC 4.1.2.13). Catalysed by fructose-bisphosphate aldolase, class I: K9N68_34865; fructose-bisphosphate aldolase, class II: fba (K9N68_11010); fructose-bisphosphate aldolase, class I: K9N68_30630.
  D-Glyceraldehyde 3-phosphate <=> Glycerone phosphate (R01015, EC 5.3.1.1). Catalysed by triosephosphate isomerase (TIM): tpiA (K9N68_31190).
  D-Fructose 1-phosphate <=> Glycerone phosphate + D-Glyceraldehyde (R02568, EC 4.1.2.13). Catalysed by fructose-bisphosphate aldolase, class I: K9N68_34865; fructose-bisphosphate aldolase, class II: fba; fructose-bisphosphate aldolase, class I: K9N68_30630.
  D-Fructose 1-phosphate => D-Fructose 1,6-bisphosphate. ATP + D-Fructose 1-phosphate <=> ADP + D-Fructose 1,6-bisphosphate (R13203, EC 2.7.1.56). Catalysed by 1-phosphofructokinase: pfkB (K9N68_03375).
  D-Fructose => D-Fructose 1-phosphate. Protein N(pi)-phospho-L-histidine + D-Fructose <=> Protein histidine + D-Fructose 1-phosphate (R03232, EC 2.7.1.202). Catalysed by fructose PTS system EIIBC or EIIC component: K9N68_03370.
  D-Sorbitol <=> D-Fructose. D-Sorbitol + NAD+ <=> D-Fructose + NADH + H+ (R00875, EC 1.1.1.14). Catalysed by L-iditol 2-dehydrogenase: K9N68_21370, K9N68_25475.

## Modules complete in this genome
  GDP-L-Fuc biosynthesis, GDP-Man => GDP-L-Fuc (M01016)
  GDP-D-Rha biosynthesis, GDP-Man => GDP-D-Rha (M01018)
